Biotin metabolism - Saccharopolyspora sp. ASAGF58
KEGG pathway sacg00780
Organism: Saccharopolyspora sp. ASAGF58 (Prokaryotes > Bacteria > Actinomycetota > Saccharopolyspora)
Projected from a reference pathway through KEGG orthologs, so not all of it need apply to this organism.
Class: Metabolism > Metabolism of cofactors and vitamins

[Biotin biosynthesis, pimeloyl-ACP/CoA => biotin (module M00123, complete in this genome)]
1) Pimeloyl-[acyl-carrier protein] => 8-Amino-7-oxononanoate. Pimeloyl-[acyl-carrier protein] + L-Alanine <=> 8-Amino-7-oxononanoate + Acyl-carrier protein + CO2 (R10124, EC 2.3.1.47). Catalysed by 8-amino-7-oxononanoate synthase: FDZ84_27005.
2) New starting compound: Pimeloyl-CoA => 8-Amino-7-oxononanoate. Pimeloyl-CoA + L-Alanine <=> 8-Amino-7-oxononanoate + CoA + CO2 (R03210, EC 2.3.1.47). Catalysed by 8-amino-7-oxononanoate synthase: FDZ84_27005.
3) 8-Amino-7-oxononanoate => 7,8-Diaminononanoate. S-Adenosyl-L-methionine + 8-Amino-7-oxononanoate <=> S-Adenosyl-4-methylthio-2-oxobutanoate + 7,8-Diaminononanoate (R03231, EC 2.6.1.62). Catalysed by adenosylmethionine---8-amino-7-oxononanoate aminotransferase: FDZ84_27010.
4) 7,8-Diaminononanoate => Dethiobiotin. ATP + 7,8-Diaminononanoate + CO2 <=> ADP + Orthophosphate + Dethiobiotin (R03182, EC 6.3.3.3). Catalysed by dethiobiotin synthetase: bioD (FDZ84_27000).
5) Dethiobiotin => Biotin. Dethiobiotin + Sulfur donor + 2 S-Adenosyl-L-methionine + 2 e- + 2 H+ <=> Biotin + 2 L-Methionine + 2 5'-Deoxyadenosine (R01078, EC 2.8.1.6). Catalysed by biotin synthase: bioB (FDZ84_27015).

[Further reactions]
* Malonyl-[acp] methyl ester => 3-Ketoglutaryl-[acp] methyl ester. Malonyl-[acp] methyl ester + Malonyl-[acyl-carrier protein] <=> 3-Ketoglutaryl-[acp] methyl ester + CO2 + Acyl-carrier protein (R10115, EC 2.3.1.179). Catalysed by 3-oxoacyl-[acyl-carrier-protein] synthase II: FDZ84_19785, FDZ84_32825, FDZ84_37550.
* 3-Ketoglutaryl-[acp] methyl ester => 3-Hydroxyglutaryl-[acp] methyl ester. 3-Ketoglutaryl-[acp] methyl ester + NADPH + H+ <=> 3-Hydroxyglutaryl-[acp] methyl ester + NADP+ (R10116, EC 1.1.1.100). Catalysed by 3-oxoacyl-[acyl-carrier protein] reductase: FDZ84_06805, FDZ84_11540, FDZ84_17285, FDZ84_20505, FDZ84_22295, FDZ84_25540, FDZ84_27840, FDZ84_28290, FDZ84_29825, FDZ84_31380.
* Glutaryl-[acp] methyl ester => 3-Ketopimeloyl-[acp] methyl ester. Glutaryl-[acp] methyl ester + Malonyl-[acyl-carrier protein] <=> 3-Ketopimeloyl-[acp] methyl ester + CO2 + Acyl-carrier protein (R10119, EC 2.3.1.179). Catalysed by 3-oxoacyl-[acyl-carrier-protein] synthase II: FDZ84_19785, FDZ84_32825, FDZ84_37550.
* 3-Ketopimeloyl-[acp] methyl ester => 3-Hydroxypimeloyl-[acp] methyl ester. 3-Ketopimeloyl-[acp] methyl ester + NADPH + H+ <=> 3-Hydroxypimeloyl-[acp] methyl ester + NADP+ (R10120, EC 1.1.1.100). Catalysed by 3-oxoacyl-[acyl-carrier protein] reductase: FDZ84_06805, FDZ84_11540, FDZ84_17285, FDZ84_20505, FDZ84_22295, FDZ84_25540, FDZ84_27840, FDZ84_28290, FDZ84_29825, FDZ84_31380.
* 8-Amino-7-(carboxyamino)nonanoate => Dethiobiotin. 8-Amino-7-(carboxyamino)nonanoate + ATP <=> Dethiobiotin + ADP + Orthophosphate (R12934, EC 6.3.3.3). Catalysed by dethiobiotin synthetase: bioD.
* Biotin => Biotinyl-5'-AMP. ATP + Biotin <=> Diphosphate + Biotinyl-5'-AMP (R01074, EC 6.3.4.15). Catalysed by BirA family transcriptional regulator, biotin operon repressor / biotin---[acetyl-CoA-carboxylase] ligase: FDZ84_07390.
* Biotinyl-5'-AMP => Holo-[carboxylase]. Biotinyl-5'-AMP + Apo-[carboxylase] <=> AMP + Holo-[carboxylase] (R05145, EC 6.3.4.15). Catalysed by BirA family transcriptional regulator, biotin operon repressor / biotin---[acetyl-CoA-carboxylase] ligase: FDZ84_07390.
* Biotin sulfoxide => Biotin. Biotin sulfoxide + NADPH + H+ <=> Biotin + NADP+ + H2O (R10127, EC 1.-.-.-). Catalysed by biotin/methionine sulfoxide reductase: FDZ84_15105.

[Modules complete in this genome]
* Biotin biosynthesis, pimeloyl-ACP/CoA => biotin (M00123)
